(S)-3-hydroxy-3-methylglutaryl-CoA degradation in Rhinopomastus cyanomelas

Class: Metabolic intermediate metabolism. Proteins placed by automatic annotation (unreviewed entries).

Sub-pathway: acetoacetate from (S)-3-hydroxy-3-methylglutaryl-CoA
Step 1 of 1: hydroxymethylglutaryl-CoA lyase (EC 4.1.3.4). Genes: Hmgcl (RHICYA_R07650, A0A7L1NCT1), Hmgcll1 (RHICYA_R14863, A0A7L1NIG1)
  (3S)-3-hydroxy-3-methylglutaryl-CoA = acetoacetate + acetyl-CoA [RHEA:24404]
